Tetrahydrofolate interconversion in Oxynema acuminatum PCC 6304

Class: One-carbon metabolism. Proteins placed by automatic annotation (unreviewed entries).

Member: glycine hydroxymethyltransferase (EC 2.1.2.1). Genes: glyA (Oscil6304_5275, K9TQG1)
  (6R)-5,10-methylene-5,6,7,8-tetrahydrofolate + glycine + H2O = (6S)-5,6,7,8-tetrahydrofolate + L-serine [RHEA:15481]
Member: methylenetetrahydrofolate reductase (NADH) (EC 1.5.1.54); methylenetetrahydrofolate reductase [NAD(P)H] (EC 1.5.1.20). Genes: Oscil6304_1939 (K9THV7)
  (6S)-5-methyl-5,6,7,8-tetrahydrofolate + NAD(+) = (6R)-5,10-methylene-5,6,7,8-tetrahydrofolate + NADH + H(+) [RHEA:19821]
Member: methylenetetrahydrofolate dehydrogenase (NADP(+)) (EC 1.5.1.5); methenyltetrahydrofolate cyclohydrolase (EC 3.5.4.9). Genes: folD (Oscil6304_4874, K9TPB7)
  (6R)-5,10-methylene-5,6,7,8-tetrahydrofolate + NADP(+) = (6R)-5,10-methenyltetrahydrofolate + NADPH [RHEA:22812]
  (6R)-5,10-methenyltetrahydrofolate + H2O = (6R)-10-formyltetrahydrofolate + H(+) [RHEA:23700]
